Organism: Brassica oleracea

Inferred computationally, by protein orthology, from the curated rice pathway; names of forms and residue numbers follow that pathway's proteins.

Steps (the source gives no order; links and order are inferred where one step's product is used by another), forming a cycle whose starting point here is arbitrary:

Step 1: peptidyl-prolyl cis/trans isomerization of OsIAA11
Inputs: Homologues of OsIAA11
Outputs: Homologues of OsIAA11
Compartment: nucleoplasm
Catalysed by: CYP2:IAA11, peptidyl-prolyl cis-trans isomerase activity (EC 5.2.1.8)
Where:
  Homologues of OsIAA11 = any of LOC106343730, LOC106307715, LOC106320163, LOC106331616, LOC106308165, LOC106322655, LOC106292592, LOC106325843, LOC106309644
  CYP2:IAA11 = complex of Homologues of CYP2, Homologues of OsIAA11
  Homologues of CYP2 = any of LOC106328360, LOC106305761
Leads to: step 4, step 2, step 3

Step 2: Interaction of CYP2 with IAA11
Inputs: Homologues of CYP2 + Homologues of OsIAA11
Outputs: CYP2:IAA11
Compartment: nucleoplasm
Leads to: step 1

Step 3: Interaction of CYP2 with IAA13
Inputs: Homologues of CYP2 + Homologues of OsIAA11
Outputs: CYP2:IAA11
Compartment: nucleoplasm
Leads to: step 1

Step 4: Interaction of cis-trans OsIAA11 conformer with the TIR1
Inputs: IAA + Homologues of OsIAA11 + Homologues of TIR1
Outputs: TIR1:IAA:cis-trans OsIAA11
Compartment: nucleoplasm
Where:
  IAA = indole-3-acetic acid
  Homologues of TIR1 = any of LOC106315447, LOC106311850, LOC106296417, LOC106342542, LOC106336038
  TIR1:IAA:cis-trans OsIAA11 = complex of Homologues of TIR1, Homologues of OsIAA11, IAA
Leads to: step 5

Step 5: Ubiquitination and degradation of cis-trans OsIAA11 conformer
Inputs: TIR1:IAA:cis-trans OsIAA11
Compartment: nucleoplasm

Members (16): LOC106292592, LOC106296417, LOC106305761, LOC106307715, LOC106308165, LOC106309644, LOC106311850, LOC106315447, LOC106320163, LOC106322655, LOC106325843, LOC106328360, LOC106331616, LOC106336038, LOC106342542, LOC106343730

Pathway: Lateral root initiation
Plant Reactome R-BOL-9030557; GO: lateral root development (GO:0048527)

Part of: Lateral root development